# Phenylalanine, tyrosine and tryptophan biosynthesis - Mycobacterium senriense
KEGG pathway mser00400
Organism: Mycobacterium senriense (Prokaryotes > Bacteria > Actinomycetota > Mycobacterium)
Derived from the reference map by orthology, which does not show that the pathway is active here.
Only part of this genome's gene assignments is listed here.
Class: Metabolism > Amino acid metabolism

Shikimate pathway, phosphoenolpyruvate + erythrose-4P => chorismate (module M00022, partly present)
(1) Phosphoenolpyruvate + D-Erythrose 4-phosphate => 2-Dehydro-3-deoxy-D-arabino-heptonate 7-phosphate. Reaction R01826.
(2) 2-Dehydro-3-deoxy-D-arabino-heptonate 7-phosphate => 3-Dehydroquinate. 2-Dehydro-3-deoxy-D-arabino-heptonate 7-phosphate <=> 3-Dehydroquinate + Orthophosphate (R03083, EC 4.2.3.4). Catalysed by 3-dehydroquinate synthase: aroB (MTY59_49900).
(3) 3-Dehydroquinate <=> 3-Dehydroshikimate. 3-Dehydroquinate <=> 3-Dehydroshikimate + H2O (R03084, EC 4.2.1.10). Catalysed by 3-dehydroquinate dehydratase II: aroQ (MTY59_49890).
(4) 3-Dehydroshikimate <=> Shikimate. Reaction R02413.
(5) Shikimate => Shikimate 3-phosphate. ATP + Shikimate <=> ADP + Shikimate 3-phosphate (R02412, EC 2.7.1.71). Catalysed by shikimate kinase: aroK (MTY59_49910).
(6) Shikimate 3-phosphate <=> 5-O-(1-Carboxyvinyl)-3-phosphoshikimate. Phosphoenolpyruvate + Shikimate 3-phosphate <=> Orthophosphate + 5-O-(1-Carboxyvinyl)-3-phosphoshikimate (R03460, EC 2.5.1.19). Catalysed by 3-phosphoshikimate 1-carboxyvinyltransferase: aroA (MTY59_03770).
(7) 5-O-(1-Carboxyvinyl)-3-phosphoshikimate => Chorismate. 5-O-(1-Carboxyvinyl)-3-phosphoshikimate <=> Chorismate + Orthophosphate (R01714, EC 4.2.3.5). Catalysed by chorismate synthase: aroC (MTY59_49920).

Further reactions
* Chorismate => Anthranilate. Chorismate + Ammonia <=> Anthranilate + Pyruvate + H2O (R00985, EC 4.1.3.27). Catalysed by anthranilate synthase component I: trpE (MTY59_47320).
* Chorismate => Anthranilate. Chorismate + L-Glutamine <=> Anthranilate + Pyruvate + L-Glutamate (R00986, EC 4.1.3.27). Catalysed by anthranilate synthase component I: trpE.
* N-(5-Phospho-D-ribosyl)anthranilate <=> 1-(2-Carboxyphenylamino)-1-deoxy-D-ribulose 5-phosphate (R03509, EC 5.3.1.24). Catalysed by phosphoribosyl isomerase A: priA (MTY59_47390).
* 1-(2-Carboxyphenylamino)-1-deoxy-D-ribulose 5-phosphate <=> Indoleglycerol phosphate. 1-(2-Carboxyphenylamino)-1-deoxy-D-ribulose 5-phosphate <=> Indoleglycerol phosphate + CO2 + H2O (R03508, EC 4.1.1.48). Catalysed by indole-3-glycerol phosphate synthase: trpC (MTY59_47300).
* Indoleglycerol phosphate <=> L-Tryptophan. L-Serine + Indoleglycerol phosphate <=> L-Tryptophan + D-Glyceraldehyde 3-phosphate + H2O (R02722, EC 4.2.1.20). Catalysed by tryptophan synthase alpha chain: trpA (MTY59_47280).
* Prephenate => Phenylpyruvate. Prephenate <=> Phenylpyruvate + H2O + CO2 (R01373, EC 4.2.1.51). Catalysed by prephenate dehydratase: pheA (MTY59_20700).
* Prephenate <=> 3-(4-Hydroxyphenyl)pyruvate. Prephenate + NAD+ <=> 3-(4-Hydroxyphenyl)pyruvate + CO2 + NADH + H+ (R01728, EC 1.3.1.12). Catalysed by prephenate dehydrogenase: tyrA (MTY59_21620).
* L-Arogenate => L-Phenylalanine. L-Arogenate <=> L-Phenylalanine + H2O + CO2 (R00691, EC 4.2.1.51). Catalysed by prephenate dehydratase: pheA.
* Indoleglycerol phosphate <=> Indole. Indoleglycerol phosphate <=> Indole + D-Glyceraldehyde 3-phosphate (R02340, EC 4.2.1.20). Catalysed by tryptophan synthase alpha chain: trpA.
* Indole => L-Tryptophan. L-Serine + Indole <=> L-Tryptophan + H2O (R00674, EC 4.2.1.20). Catalysed by tryptophan synthase alpha chain: trpA.
